Protein biosynthesis > translation elongation
Sequoiadendron giganteum, MapMan bin assignment (PLAZA 5.0)

Identifier: 17.5
Parent bin: Protein biosynthesis
Child terms with annotated genes: Protein biosynthesis > translation elongation > eEF1 aminoacyl-tRNA binding factor activity (8); Protein biosynthesis > translation elongation > eEF2 mRNA-translocation factor activity (10); Protein biosynthesis > translation elongation > eEF5 poly-P/G elongation factor activity (4)

Protein biosynthesis > translation elongation > eEF1 aminoacyl-tRNA binding factor activity (8):
SEGI_17097, SEGI_11454, SEGI_33255, SEGI_02338, SEGI_24901, SEGI_00500, SEGI_24634, SEGI_23222

Protein biosynthesis > translation elongation > eEF2 mRNA-translocation factor activity (10):
SEGI_01626, SEGI_03702, SEGI_04975, SEGI_06225, SEGI_09343, SEGI_13681, SEGI_18706, SEGI_34782, SEGI_35608, SEGI_36940

Protein biosynthesis > translation elongation > eEF5 poly-P/G elongation factor activity (4):
SEGI_08410, SEGI_01794, SEGI_17117, SEGI_06317
